Glycolysis in Dactylococcopsis salina PCC 8305

Genome GCF_000317615.1 (Cyanobacteriota); 11 of 18 orthologous groups present.

- Glk, Glucokinase (COG0837; EC 2.7.1.2): DACSA_RS10535 (WP_015229739.1, 341 aa)
- Pgi, Glucose-6-phosphate isomerase (COG0166; EC 5.3.1.9): DACSA_RS10390 (WP_015229719.1, 529 aa)
- RbsK, 6-phosphofructokinase, ribokinase family (COG0524; EC 2.7.1.11): DACSA_RS07905 (WP_015229250.1, 329 aa), DACSA_RS12065 (WP_015230019.1, 322 aa), DACSA_RS12255 (WP_232225081.1, 265 aa)
- Fba, Fructose bisphosphate aldolase, class II (COG0191; EC 4.1.2.13): DACSA_RS14030 (WP_015230390.1, 359 aa)
- Fba1, Fructose bisphosphate aldolase, class I (COG3588; EC 4.1.2.13): DACSA_RS14035 (WP_015230391.1, 347 aa)
- TpiA, Triosephosphate isomerase (COG0149; EC 5.3.1.1): DACSA_RS09975 (WP_015229635.1, 243 aa)
- GapA, Glyceraldehyde-3-phosphate dehydrogenase (COG0057; EC 1.2.1.12): DACSA_RS06525 (WP_015228987.1, 338 aa)
- Pgk, 3-phosphoglycerate kinase (COG0126; EC 2.7.2.3): DACSA_RS12195 (WP_015230038.1, 401 aa)
- GpmI, Phosphoglycerate mutase, BPG-independent (COG0696; EC 5.4.2.12): DACSA_RS18090 (WP_015231133.1, 532 aa)
- Eno, Enolase (COG0148; EC 4.2.1.11): DACSA_RS09035 (WP_015229458.1, 431 aa)
- PykF, Pyruvate kinase (COG0469; EC 2.7.1.40): DACSA_RS09845 (WP_015229609.1, 601 aa), DACSA_RS13280 (WP_015230248.1, 477 aa)
Not found in this genome: Hxk (COG5026), OxdD (COG2140), PfkA (COG0205), Pfk2 (COG4809), FbaB (COG1830), GpmA (COG0588), ApgM (COG3635)
